Organism: Durio zibethinus
Source: MapMan bin assignment (PLAZA 5.0)

Genes assigned to this bin (4):
Duzib264G0165, Duzib147G1449, Duzib187G0323, Duzib187G0149

MapMan bin: RNA biosynthesis > RNA polymerase II-dependent transcription > transcription co-activation > SAGA complex > HAT histone acetyltransferase module > component SGF29
Identifier: 15.3.4.3.1.4
Parent bin: RNA biosynthesis > RNA polymerase II-dependent transcription > transcription co-activation > SAGA complex > HAT histone acetyltransferase module
